Organism: Marchantia polymorpha
Source: MapMan bin assignment (MapMan store resource 538)

Component CPFS5/CFIm25 (2):
mapoly0030s0108, mapoly0030s0134

Component CPFS6/CFIm68 (1):
mapoly0105s0028

MapMan bin: RNA processing > RNA modification > mRNA polyadenylation > Cleavage Factor I (CF-Im) complex
Identifier: 16.2.2.4
Parent bin: RNA processing > RNA modification > mRNA polyadenylation
Child terms with annotated genes: RNA processing > RNA modification > mRNA polyadenylation > Cleavage Factor I (CF-Im) complex > component CPFS5/CFIm25 (2); RNA processing > RNA modification > mRNA polyadenylation > Cleavage Factor I (CF-Im) complex > component CPFS6/CFIm68 (1)
